Pathway: Amino sugar and nucleotide sugar metabolism - Pseudomonas mosselii
KEGG pathway pmol00520
Organism: Pseudomonas mosselii (Prokaryotes > Bacteria > other Gammaproteobacteria > Pseudomonas)
Genes are placed on KEGG's reference pathway by orthology. The organism may not use every step.
Only part of this genome's gene assignments is listed here.
Class: Metabolism > Glycan biosynthesis and metabolism

UDP-MurNAc biosynthesis, Fru-6P => UDP-MurNAc (module M00995, complete in this genome)
1. D-Fructose 6-phosphate => D-Glucosamine 6-phosphate. L-Glutamine + D-Fructose 6-phosphate <=> L-Glutamate + D-Glucosamine 6-phosphate (R00768, EC 2.6.1.16). Catalysed by glutamine---fructose-6-phosphate transaminase (isomerizing): glmS (CLJ08_12830), CLJ08_18245.
2. D-Glucosamine 6-phosphate <=> alpha-D-Glucosamine 1-phosphate. Reaction R02060.
3. alpha-D-Glucosamine 1-phosphate => N-Acetyl-alpha-D-glucosamine 1-phosphate. Acetyl-CoA + alpha-D-Glucosamine 1-phosphate <=> CoA + N-Acetyl-alpha-D-glucosamine 1-phosphate (R05332, EC 2.3.1.157). Catalysed by bifunctional UDP-N-acetylglucosamine pyrophosphorylase / glucosamine-1-phosphate N-acetyltransferase: glmU (CLJ08_12820).
4. N-Acetyl-alpha-D-glucosamine 1-phosphate => UDP-N-acetyl-alpha-D-glucosamine. UTP + N-Acetyl-alpha-D-glucosamine 1-phosphate <=> Diphosphate + UDP-N-acetyl-alpha-D-glucosamine (R00416, EC 2.7.7.23). Catalysed by bifunctional UDP-N-acetylglucosamine pyrophosphorylase / glucosamine-1-phosphate N-acetyltransferase: glmU.
5. UDP-N-acetyl-alpha-D-glucosamine => UDP-N-acetyl-3-(1-carboxyvinyl)-D-glucosamine. Phosphoenolpyruvate + UDP-N-acetyl-alpha-D-glucosamine <=> UDP-N-acetyl-3-(1-carboxyvinyl)-D-glucosamine + Orthophosphate (R00660, EC 2.5.1.7). Catalysed by UDP-N-acetylglucosamine 1-carboxyvinyltransferase: murA (CLJ08_07855).
6. UDP-N-acetyl-3-(1-carboxyvinyl)-D-glucosamine => UDP-N-acetylmuramate. UDP-N-acetylmuramate + NAD+ <=> UDP-N-acetyl-3-(1-carboxyvinyl)-D-glucosamine + NADH + H+ (R03191, EC 1.3.1.98). Catalysed by UDP-N-acetylmuramate dehydrogenase: CLJ08_04935. Alternatively: UDP-N-acetylmuramate + NADP+ <=> UDP-N-acetyl-3-(1-carboxyvinyl)-D-glucosamine + NADPH + H+ (R03192, EC 1.3.1.98). Catalysed by UDP-N-acetylmuramate dehydrogenase: CLJ08_04935.

UDP-MurNAc biosynthesis, anhMurNAc => UDP-MurNAc (module M00996, complete in this genome)
1. 1,6-Anhydro-N-acetyl-beta-muramate => N-Acetylmuramic acid 6-phosphate. ATP + 1,6-Anhydro-N-acetyl-beta-muramate + H2O <=> ADP + N-Acetylmuramic acid 6-phosphate (R12755, EC 2.7.1.170). Catalysed by anhydro-N-acetylmuramic acid kinase: CLJ08_15170.
2. N-Acetylmuramic acid 6-phosphate => N-Acetylmuramate. N-Acetylmuramic acid 6-phosphate + H2O <=> N-Acetylmuramate + Orthophosphate (R11785, EC 3.1.3.105). Catalysed by N-acetyl-D-muramate 6-phosphate phosphatase: CLJ08_05650.
3. N-Acetylmuramate => N-Acetylmuramic acid alpha-1-phosphate. N-Acetylmuramate + ATP <=> N-Acetylmuramic acid alpha-1-phosphate + ADP (R11024, EC 2.7.1.221). Catalysed by N-acetylmuramate 1-kinase: CLJ08_15025.
4. N-Acetylmuramic acid alpha-1-phosphate => UDP-N-acetylmuramate. Reaction R11025.

UDP-GlcA/GalA biosynthesis, UDP-Glc => UDP-GlcA => UDP-GalA (module M00999, complete in this genome)
1. UDP-glucose => UDP-glucuronate. UDP-glucose + H2O + 2 NAD+ <=> UDP-glucuronate + 2 NADH + 2 H+ (R00286, EC 1.1.1.22). Catalysed by UDPglucose 6-dehydrogenase: CLJ08_00615.
2. UDP-glucuronate <=> UDP-D-galacturonate (R01385, EC 5.1.3.6). Catalysed by UDP-glucuronate 4-epimerase: CLJ08_00620.

GDP-Man biosynthesis, Fru-6P => GDP-Man (module M01000, complete in this genome)
1. D-Fructose 6-phosphate <=> D-Mannose 6-phosphate. D-Mannose 6-phosphate <=> D-Fructose 6-phosphate (R00772, EC 5.3.1.8). Catalysed by mannose-1-phosphate guanylyltransferase / mannose-6-phosphate isomerase: CLJ08_08435, CLJ08_21585.
2. D-Mannose 6-phosphate <=> D-Mannose 1-phosphate. Reaction R01818.
3. D-Mannose 1-phosphate <=> GDP-mannose. GTP + D-Mannose 1-phosphate <=> Diphosphate + GDP-mannose (R00885, EC 2.7.7.13). Catalysed by mannose-1-phosphate guanylyltransferase / mannose-6-phosphate isomerase: CLJ08_08435, CLJ08_21585.

Further reactions
- D-Glucose 1-phosphate <=> UDP-glucose. UTP + D-Glucose 1-phosphate <=> Diphosphate + UDP-glucose (R00289, EC 2.7.7.9). Catalysed by UTP--glucose-1-phosphate uridylyltransferase: galU (CLJ08_03060).
- UDP-glucose <=> UDP-alpha-D-galactose (R00291, EC 5.1.3.2). Catalysed by UDP-glucose 4-epimerase: CLJ08_15550.
- UDP-N-acetyl-alpha-D-glucosamine <=> UDP-N-acetyl-D-mannosamine (R00420, EC 5.1.3.14). Catalysed by UDP-N-acetylglucosamine 2-epimerase (non-hydrolysing): CLJ08_02220.
- N-Acetyl-D-glucosamine 6-phosphate => D-Glucosamine 6-phosphate. N-Acetyl-D-glucosamine 6-phosphate + H2O <=> D-Glucosamine 6-phosphate + Acetate (R02059, EC 3.5.1.25). Catalysed by N-acetylglucosamine-6-phosphate deacetylase: nagA (CLJ08_18250).
- N-Acetyl-D-glucosamine => N-Acetyl-D-glucosamine 6-phosphate. Protein N(pi)-phospho-L-histidine + N-Acetyl-D-glucosamine <=> Protein histidine + N-Acetyl-D-glucosamine 6-phosphate (R05199, EC 2.7.1.193). Catalysed by N-acetylglucosamine PTS system EIICBA or EIICB component: CLJ08_18235.
- N-Acetyl-D-glucosamine => N-Acetyl-alpha-D-glucosamine 1-phosphate. N-Acetyl-D-glucosamine + ATP <=> N-Acetyl-alpha-D-glucosamine 1-phosphate + ADP (R08968, EC 2.7.1.162, 2.7.1.-). Catalysed by N-acetylmuramate 1-kinase: CLJ08_15025.
- D-Glucose 1-phosphate <=> CDP-glucose. CTP + D-Glucose 1-phosphate <=> Diphosphate + CDP-glucose (R00956, EC 2.7.7.33). Catalysed by glucose-1-phosphate cytidylyltransferase: rfbF (CLJ08_20420).
- D-Glucose 1-phosphate => dTDP-glucose. dTTP + D-Glucose 1-phosphate <=> Diphosphate + dTDP-glucose (R02328, EC 2.7.7.24). Catalysed by glucose-1-phosphate thymidylyltransferase: rfbA (CLJ08_05490), rfbA (CLJ08_14120).

Modules complete in this genome
- UDP-Glc biosynthesis, Glc => UDP-Glc (M00549)
- UDP-GlcNAc biosynthesis, prokaryotes, Fru-6P => UDP-GlcNAc (M00909)
- UDP-MurNAc biosynthesis, Fru-6P => UDP-MurNAc (M00995)
- UDP-GlcA/GalA biosynthesis, UDP-Glc => UDP-GlcA => UDP-GalA (M00999)
- UDP-MurNAc biosynthesis, anhMurNAc => UDP-MurNAc (M00996)
- GDP-Man biosynthesis, Fru-6P => GDP-Man (M01000)
